7,8-dihydroneopterin triphosphate biosynthesis in Phytophthora nicotianae P1569

Class: Cofactor biosynthesis. Proteins placed by automatic annotation (unreviewed entries).

Other members. Genes: F443_21453 (V9DZ78)
